# Biotin metabolism - Metabacillus dongyingensis
KEGG pathway mdg00780
Organism: Metabacillus dongyingensis (Prokaryotes > Bacteria > Bacilli > Metabacillus)
Genes are placed on KEGG's reference pathway by orthology. The organism may not use every step.
Class: Metabolism > Metabolism of cofactors and vitamins

Biotin (vitamin H or vitamin B7) is the essential cofactor of biotin-dependent carboxylases, such as pyruvate carboxylase and acetyl-CoA carboxylase. Mammals cannot synthesize biotin, while in bacteria, fungi, and plants it is synthesized from pimelate thioester through different pathways. In E. coli and many organisms, pimelate thioester is derived from malonyl-ACP. The pathway starts with the methylation to malonyl-ACP methyl ester, followed by the fatty acid chain elongation cycle to form pimeloyl-ACP methyl ester, which is then demethylated to form pimeloyl-ACP. Pimeloyl-ACP is converted to biotin through the final four steps in the biotin bicyclic ring assembly, which are conserved among biotin-producing organisms. In B. subtilis, biotin is derived from pimeloyl-ACP formed by oxidative cleavage of long-chain acyl-ACPs. Some bacteria synthesize biotin from pimeloyl-CoA derived from pimelate. Biotin is covalently attached to biotin-dependent carboxylase by biotin protein ligase, also known as holocarboxylase synthase in mammals, to form an active holocarboxylase. After degradation of the biotinylated carboxylase into biocytin, it is further degraded by biotinidase to release free biotin, which is recycled in holocarboxylase synthesis. Biotin is catabolized by beta-oxidation of the valeric acid side chain or oxidation of sulfur in the heterocyclic ring.

## Pimeloyl-ACP biosynthesis, BioC-BioH pathway, malonyl-ACP => pimeloyl-ACP (module M00572, partly present)
Step 1: Malonyl-[acyl-carrier protein] => Malonyl-[acp] methyl ester. Reaction R09543. No gene is listed for this step.
Step 2: Malonyl-[acp] methyl ester => 3-Ketoglutaryl-[acp] methyl ester. Malonyl-[acp] methyl ester + Malonyl-[acyl-carrier protein] <=> 3-Ketoglutaryl-[acp] methyl ester + CO2 + Acyl-carrier protein (R10115, EC 2.3.1.179). Catalysed by 3-oxoacyl-[acyl-carrier-protein] synthase II: fabF (K8L98_20560), fabF (K8L98_05480), fabF (K8L98_05825).
Step 3: 3-Ketoglutaryl-[acp] methyl ester => 3-Hydroxyglutaryl-[acp] methyl ester. 3-Ketoglutaryl-[acp] methyl ester + NADPH + H+ <=> 3-Hydroxyglutaryl-[acp] methyl ester + NADP+ (R10116, EC 1.1.1.100). Catalysed by 3-oxoacyl-[acyl-carrier protein] reductase: K8L98_06995, K8L98_09425, fabG (K8L98_10835), K8L98_11340, K8L98_13875, K8L98_14880, K8L98_19125, K8L98_23295.
Step 4: 3-Hydroxyglutaryl-[acp] methyl ester => Enoylglutaryl-[acp] methyl ester. 3-Hydroxyglutaryl-[acp] methyl ester <=> Enoylglutaryl-[acp] methyl ester + H2O (R10117, EC 4.2.1.59). Catalysed by 3-hydroxyacyl-[acyl-carrier-protein] dehydratase: fabZ (K8L98_23540).
Step 5: Enoylglutaryl-[acp] methyl ester => Glutaryl-[acp] methyl ester. Enoylglutaryl-[acp] methyl ester + NADPH + H+ <=> Glutaryl-[acp] methyl ester + NADP+ (R10118, EC 1.3.1.10). Catalysed by enoyl-[acyl-carrier protein] reductase I: fabI (K8L98_06050).
Step 6: Glutaryl-[acp] methyl ester => 3-Ketopimeloyl-[acp] methyl ester. Glutaryl-[acp] methyl ester + Malonyl-[acyl-carrier protein] <=> 3-Ketopimeloyl-[acp] methyl ester + CO2 + Acyl-carrier protein (R10119, EC 2.3.1.179). Catalysed by 3-oxoacyl-[acyl-carrier-protein] synthase II: fabF.
Step 7: 3-Ketopimeloyl-[acp] methyl ester => 3-Hydroxypimeloyl-[acp] methyl ester. 3-Ketopimeloyl-[acp] methyl ester + NADPH + H+ <=> 3-Hydroxypimeloyl-[acp] methyl ester + NADP+ (R10120, EC 1.1.1.100). Catalysed by 3-oxoacyl-[acyl-carrier protein] reductase: K8L98_06995, K8L98_09425, fabG, K8L98_11340, K8L98_13875, K8L98_14880, K8L98_19125, K8L98_23295.
Step 8: 3-Hydroxypimeloyl-[acp] methyl ester => Enoylpimeloyl-[acp] methyl ester. 3-Hydroxypimeloyl-[acp] methyl ester <=> Enoylpimeloyl-[acp] methyl ester + H2O (R10121, EC 4.2.1.59). Catalysed by 3-hydroxyacyl-[acyl-carrier-protein] dehydratase: fabZ.
Step 9: Enoylpimeloyl-[acp] methyl ester => Pimeloyl-[acyl-carrier protein] methyl ester. Enoylpimeloyl-[acp] methyl ester + NADPH + H+ <=> Pimeloyl-[acyl-carrier protein] methyl ester + NADP+ (R10122, EC 1.3.1.10). Catalysed by enoyl-[acyl-carrier protein] reductase I: fabI.
Step 10: Pimeloyl-[acyl-carrier protein] methyl ester => Pimeloyl-[acyl-carrier protein]. Reaction R09725. No gene is listed for this step.

## Biotin biosynthesis, pimeloyl-ACP/CoA => biotin (module M00123, partly present)
Step 1: Pimeloyl-[acyl-carrier protein] => 8-Amino-7-oxononanoate. Reaction R10124. No gene is listed for this step.
Step 2: New starting compound: Pimeloyl-CoA => 8-Amino-7-oxononanoate. Reaction R03210. No gene is listed for this step.
Step 3: 8-Amino-7-oxononanoate => 7,8-Diaminononanoate. S-Adenosyl-L-methionine + 8-Amino-7-oxononanoate <=> S-Adenosyl-4-methylthio-2-oxobutanoate + 7,8-Diaminononanoate (R03231, EC 2.6.1.62). Catalysed by adenosylmethionine---8-amino-7-oxononanoate aminotransferase: bioA (K8L98_18830).
Step 4: 7,8-Diaminononanoate => Dethiobiotin. ATP + 7,8-Diaminononanoate + CO2 <=> ADP + Orthophosphate + Dethiobiotin (R03182, EC 6.3.3.3). Catalysed by dethiobiotin synthetase: bioD (K8L98_18820).
Step 5: Dethiobiotin => Biotin. Dethiobiotin + Sulfur donor + 2 S-Adenosyl-L-methionine + 2 e- + 2 H+ <=> Biotin + 2 L-Methionine + 2 5'-Deoxyadenosine (R01078, EC 2.8.1.6). Catalysed by biotin synthase: bioB (K8L98_14605).

## Further reactions
8-Amino-7-(carboxyamino)nonanoate => Dethiobiotin. 8-Amino-7-(carboxyamino)nonanoate + ATP <=> Dethiobiotin + ADP + Orthophosphate (R12934, EC 6.3.3.3). Catalysed by dethiobiotin synthetase: bioD.
Biotin => Biotinyl-5'-AMP. ATP + Biotin <=> Diphosphate + Biotinyl-5'-AMP (R01074, EC 6.3.4.15). Catalysed by BirA family transcriptional regulator, biotin operon repressor / biotin---[acetyl-CoA-carboxylase] ligase: K8L98_16325.
Biotinyl-5'-AMP => Holo-[carboxylase]. Biotinyl-5'-AMP + Apo-[carboxylase] <=> AMP + Holo-[carboxylase] (R05145, EC 6.3.4.15). Catalysed by BirA family transcriptional regulator, biotin operon repressor / biotin---[acetyl-CoA-carboxylase] ligase: K8L98_16325.
